Malonyl-CoA biosynthesis in Sphaerochaeta pleomorpha str. Grapes

Class: Lipid metabolism. Proteins placed by automatic annotation (unreviewed entries).

Sub-pathway: malonyl-CoA from acetyl-CoA
Step 1 of 1: acetyl-CoA carboxytransferase (EC 2.1.3.15). Genes: accA (SpiGrapes_1484, G8QV59), accD (SpiGrapes_1485, G8QV60)
  N(6)-carboxybiotinyl-L-lysyl-[protein] + acetyl-CoA = N(6)-biotinyl-L-lysyl-[protein] + malonyl-CoA [RHEA:54728]
